L-homocysteine biosynthesis in Acetobacter orleanensis

Class: Amino-acid biosynthesis. Proteins placed by automatic annotation (unreviewed entries).

Sub-pathway: L-homocysteine from S-adenosyl-L-homocysteine
Step 1 of 1: adenosylhomocysteinase (EC 3.13.2.1). Genes: ahcY (AOR01nite_05080, A0A4Y3TGH4)
  S-adenosyl-L-homocysteine + H2O = L-homocysteine + adenosine [RHEA:21708]
